# Coenzyme metabolism > tetrapyrrol biosynthesis > uroporphyrinogen III formation > porphobilinogen deaminase

Organism: Lactuca sativa
Source: MapMan bin assignment (PLAZA 5.0)

Genes assigned to this bin (1):
- Lsat_1_v5_gn_7_112100

Identifier: 7.12.2.2
Parent bin: Coenzyme metabolism > tetrapyrrol biosynthesis > uroporphyrinogen III formation
